Organism: Oryza sativa Kitaake
Source: MapMan bin assignment (PLAZA 5.0)

Genes assigned to this bin (3):
- OsKitaake02g157800
- OsKitaake04g055700
- OsKitaake06g024300

MapMan bin: Cell cycle organisation > cytokinesis > cell-plate formation > cell-plate-SNARE assembly protein (SEC11/KEULE)
Identifier: 13.4.2.4
Parent bin: Cell cycle organisation > cytokinesis > cell-plate formation
